IMP biosynthesis via salvage pathway in Chlorobaculum tepidum TLS

Class: Purine metabolism. Proteins placed by automatic annotation (unreviewed entries).

Sub-pathway: IMP from hypoxanthine
Step 1 of 1: hypoxanthine phosphoribosyltransferase (EC 2.4.2.8). Genes: gpt (CT1527, Q8KC97)
  IMP + diphosphate = hypoxanthine + 5-phospho-alpha-D-ribose 1-diphosphate [RHEA:17973]
  GMP + diphosphate = guanine + 5-phospho-alpha-D-ribose 1-diphosphate [RHEA:25424]
